Ovarian steroidogenesis - Odobenus rosmarus divergens (Pacific walrus)
KEGG pathway oro04913
Organism: Odobenus rosmarus divergens (Pacific walrus) (Eukaryotes > Animals > Mammals > Carnivora)
The steps and any description are KEGG's general ones. This genome's genes are matched to them by orthology.
Class: Organismal Systems > Endocrine system

The ovarian steroids, 17-beta estradiol (E2) and progesterone (P4), are critical for normal uterine function, establishment and maintenance of pregnancy, and mammary gland development. Furthermore, the local effects that are essential for normal ovarian physiology are dependent on the endocrine, paracrine, and autocrine actions of E2, P4, and androgens. In most mammals (including humans and mice), ovarian steroidogenesis occurs according to the two-cell/two-gonadotropin theory. This theory describes how granulosa and theca cells work together to make the ovarian steroids. Theca cells respond to LH signaling by increasing the expression of enzymes necessary for the conversion of cholesterol to androgens, such as androstenedione (A) and testosterone (T). Granulosa cells respond to FSH signaling by increasing the expression of enzymes necessary for the conversion of theca-derived androgens into estrogens (E2 and estrone).

[Interactions and regulation (reference wiring, genes placed by orthology)]
CGA/101369994 [LHB] activates LHCGR.
LHCGR activates GNAS/105757053 [GNAS].
GNAS/105757053 [GNAS] activates ADCY1 group (ADCY1, ADCY2, ADCY3, ADCY4, ADCY5, ADCY6, ADCY7, ADCY8, ADCY9) and PLA2G4F group (PLA2G4F, PLA2G4D, PLA2G4A, PLA2G4B, PLA2G4E).
ADCY1 group activates 3',5'-Cyclic AMP.
3',5'-Cyclic AMP activates PRKACB/PRKACA, PLA2G4F group and ACOT4/101365289 [ACOT1_2_4].
PRKACB/PRKACA indirectly induces expression of STAR, 101384623 [CYP17A] and 101378904 [HSD3B].
INS activates INSR.
IGF1 activates IGF1R.
CGA/101369871 [FSHB] activates FSHR.
FSHR activates GNAS/105757053 [GNAS].
PRKACB/PRKACA indirectly induces expression of 101383271 [CYP19A], HSD17B2/101377633 [AKR1C3]/101379669 [AKR1C3] and HSD17B1/HSD17B7.

[Genes]
CGA (101375408): glycoprotein hormones alpha chain [K08522]
101369994: lutropin subunit beta [K08521]
LHCGR (101372292): lutropin-choriogonadotropic hormone receptor isoform X1 [K04248]
GNAS (101364060): guanine nucleotide-binding protein G(s) subunit alpha isoforms XLas isoform X1 [K04632]
105757053: neuroendocrine secretory protein 55 [K04632]
ADCY1 (101379158): adenylate cyclase type 1 [K08041; EC 4.6.1.1]
ADCY2 (101365382): adenylate cyclase type 2 [K08042; EC 4.6.1.1]
ADCY3 (101368682): adenylate cyclase type 3 [K08043; EC 4.6.1.1]
ADCY4 (101374313): adenylate cyclase type 4 [K08044; EC 4.6.1.1]
ADCY5 (101380824): adenylate cyclase type 5 [K08045; EC 4.6.1.1]
ADCY6 (101373816): adenylate cyclase type 6 isoform X1 [K08046; EC 4.6.1.1]
ADCY7 (101377421): adenylate cyclase type 7 [K08047; EC 4.6.1.1]
ADCY8 (101370350): adenylate cyclase type 8 isoform X1 [K08048; EC 4.6.1.1]
ADCY9 (101364108): adenylate cyclase type 9 [K08049; EC 4.6.1.1]
PRKACB (101367408): cAMP-dependent protein kinase catalytic subunit beta [K04345; EC 2.7.11.11]
PRKACA (101383001): cAMP-dependent protein kinase catalytic subunit alpha isoform X1 [K04345; EC 2.7.11.11]
PLA2G4F (101377203): cytosolic phospholipase A2 zeta [K16342; EC 3.1.1.4]
PLA2G4D (101377493): cytosolic phospholipase A2 delta [K16342; EC 3.1.1.4]
PLA2G4A (101374803): cytosolic phospholipase A2 isoform X1 [K16342; EC 3.1.1.4]
PLA2G4B (101362322): cytosolic phospholipase A2 beta [K16342; EC 3.1.1.4]
PLA2G4E (101386671): cytosolic phospholipase A2 epsilon [K16342; EC 3.1.1.4]
ACOT4 (101378920): acyl-coenzyme A thioesterase 4 [K01068; EC 3.1.2.2]
101365289: acyl-coenzyme A thioesterase 1 [K01068; EC 3.1.2.2]
ALOX5 (101381769): arachidonate 5-lipoxygenase isoform X1 [K00461; EC 1.13.11.34]
101382939: cytochrome P450 2J2 [K07418; EC 1.14.14.1, 1.14.14.73, 1.14.14.74, 1.14.14.75]
PTGS2 (101375484): prostaglandin G/H synthase 2 [K11987; EC 1.14.99.1]
INS (101383590): insulin [K04526]
INSR (101363371): insulin receptor isoform X1 [K04527; EC 2.7.10.1]
IGF1 (101386334): insulin-like growth factor I isoform X1 [K05459]
IGF1R (101386211): insulin-like growth factor 1 receptor [K05087; EC 2.7.10.1]
LDLR (101367933): low-density lipoprotein receptor [K12473]
SCARB1 (101384308): scavenger receptor class B member 1 isoform X1 [K13885]
STAR (101362390): steroidogenic acute regulatory protein, mitochondrial [K16931]
101384815: cholesterol side-chain cleavage enzyme, mitochondrial [K00498; EC 1.14.15.6]
101384623: steroid 17-alpha-hydroxylase/17,20 lyase [K00512; EC 1.14.14.19, 1.14.14.32]
HSD17B1 (101375503): estradiol 17-beta-dehydrogenase 1 [K00044; EC 1.1.1.62]
HSD17B2 (101379076): estradiol 17-beta-dehydrogenase 2 [K13368; EC 1.1.1.62, 1.1.1.239]
101377633: aldo-keto reductase family 1 member C3-like [K04119; EC 1.1.1.51, 1.1.1.188, 1.1.1.213, 1.1.1.357]
101379669: aldo-keto reductase family 1 member C1 homolog [K04119; EC 1.1.1.51, 1.1.1.188, 1.1.1.213, 1.1.1.357]
HSD17B7 (101368538): 3-keto-steroid reductase isoform X1 [K13373; EC 1.1.1.62, 1.1.1.270]
101378904: 3 beta-hydroxysteroid dehydrogenase/Delta 5-->4-isomerase [K00070; EC 1.1.1.145, 5.3.3.1]
101369871: follitropin subunit beta [K05250]
FSHR (101372582): follicle-stimulating hormone receptor isoform X1 [K04247]
101383271: aromatase isoform X1 [K07434; EC 1.14.14.14]
101365942: cytochrome P450 1B1 [K07410; EC 1.14.14.1]
101382250: cytochrome P450 1A1 [K07408; EC 1.14.14.1]
BMP15 (101383753): bone morphogenetic protein 15 isoform X1 [K05498]
BMP6 (101367080): bone morphogenetic protein 6 [K16620]

[Compounds on the reference map, across all species]
Cholesterol; Arachidonate; Androstenedione; Progesterone; Estrone; Testosterone; 3',5'-Cyclic AMP; Prostaglandin F2alpha; Estradiol-17beta; 17alpha-Hydroxyprogesterone; Dehydroepiandrosterone; Pregnenolone; Arachidonyl-CoA; Cholesterol ester; Androstenediol; 17alpha-Hydroxypregnenolone; 2-Hydroxyestradiol; 5(S)-HPETE; 15(S)-HPETE; 4-Hydroxy-17beta-estradiol; 5,6-EET; 8,9-EET; 11,12-EET; 12(S)-HETE

[Related pathways]
Steroid hormone biosynthesis; TGF-beta signaling pathway; Insulin signaling pathway; GnRH signaling pathway
